EMBL GEMs Sporanaerobacter acetigenes DSM 13106: Citric Acid Cycle
Organism: Sporanaerobacter acetigenes DSM 13106
4 reactions and 2 genes.
The model file names no subsystems; reactions are grouped by the subsystem or pathway that their identifiers have in BiGG, VMH, KEGG or MetaCyc, so a group may be only a fragment of its pathway.

1. ATP-Citrate lyase, EC 4.1.3.6
   ATP + Citrate + CoA => Acetyl-CoA + ADP + Oxaloacetate + Phosphate  (cytosol)

2. Fumarase, EC 4.2.1.2
   Fumarate + H2O <=> L-Malate  (cytosol)

3. Malate oxidase, EC 1.1.5.4
   L-Malate + O2 => Hydrogen peroxide + Oxaloacetate  (cytosol)

4. Succinyl-CoA synthetase (ADP-forming), EC 6.2.1.5
   ATP + CoA + Succinate <=> ADP + Phosphate + Succinyl-CoA  (cytosol)
   Genes: WP_072742574.1 and WP_072742575.1

Genes: WP_072742574.1, WP_072742575.1